Pathway: Methane metabolism - Nitratidesulfovibrio liaohensis
KEGG pathway clih00680
Organism: Nitratidesulfovibrio liaohensis (Prokaryotes > Bacteria > Thermodesulfobacteriota > Nitratidesulfovibrio)
Projected from a reference pathway through KEGG orthologs, so not all of it need apply to this organism.
Only part of this genome's gene assignments is listed here.
Class: Metabolism > Energy metabolism

[Formaldehyde assimilation, xylulose monophosphate pathway (module M00344, partly present)]
1) Formaldehyde => Glycerone. Reaction R01440.
2) Glycerone => Glycerone phosphate. Reaction R01011.
3) Glycerone phosphate <=> D-Fructose 1,6-bisphosphate. D-Fructose 1,6-bisphosphate <=> Glycerone phosphate + D-Glyceraldehyde 3-phosphate (R01068, EC 4.1.2.13). Catalysed by fructose-bisphosphate aldolase, class II: fba (KPS_000024); fructose-bisphosphate aldolase / 2-amino-3,7-dideoxy-D-threo-hept-6-ulosonate synthase: KPS_001997.
4) D-Fructose 1,6-bisphosphate => D-Fructose 6-phosphate. D-Fructose 1,6-bisphosphate + H2O <=> D-Fructose 6-phosphate + Orthophosphate (R00762, EC 3.1.3.11). Catalysed by fructose-1,6-bisphosphatase II: glpX (KPS_000227); fructose-1,6-bisphosphatase I: fbp (KPS_000523).

[Further reactions]
Glycine => L-Serine. 5,10-Methylenetetrahydrofolate + Glycine + H2O <=> Tetrahydrofolate + L-Serine (R00945, EC 2.1.2.1). Catalysed by glycine hydroxymethyltransferase: KPS_003551.
Hydroxypyruvate => D-Glycerate. D-Glycerate + NAD+ <=> Hydroxypyruvate + NADH + H+ (R01388, EC 1.1.1.29). Catalysed by glycerate dehydrogenase: KPS_000310.
D-Glycerate => 2-Phospho-D-glycerate. D-Glycerate + ATP <=> 2-Phospho-D-glycerate + ADP (R08572, EC 2.7.1.165). Catalysed by glycerate 2-kinase: KPS_003231.
2-Phospho-D-glycerate <=> Phosphoenolpyruvate. 2-Phospho-D-glycerate <=> Phosphoenolpyruvate + H2O (R00658, EC 4.2.1.11). Catalysed by enolase 1/2/3: eno (KPS_002057), eno (KPS_002709).
CO2 => Formylmethanofuran. Formylmethanofuran + 2 Oxidized ferredoxin + H2O <=> Methanofuran + 2 Reduced ferredoxin + CO2 + 2 H+ (R03015, EC 1.2.7.12). Catalysed by formylmethanofuran dehydrogenase subunit E: KPS_001904.
Coenzyme M 7-mercaptoheptanoylthreonine-phosphate heterodisulfide => Coenzyme B + Coenzyme M. Coenzyme B + Coenzyme M + 2 Oxidized ferredoxin <=> Coenzyme M 7-mercaptoheptanoylthreonine-phosphate heterodisulfide + 2 Reduced ferredoxin + 2 H+ (R11931, EC 1.8.7.3). Catalysed by heterodisulfide reductase subunit A2: KPS_000425; heterodisulfide reductase subunit B2: KPS_000424; heterodisulfide reductase subunit C2: KPS_000423.
Coenzyme M 7-mercaptoheptanoylthreonine-phosphate heterodisulfide => Coenzyme B + Coenzyme M. Coenzyme B + Coenzyme M + 2 Coenzyme F420 + 2 Reduced ferredoxin + 2 H+ <=> Coenzyme M 7-mercaptoheptanoylthreonine-phosphate heterodisulfide + 2 Reduced coenzyme F420 + 2 Oxidized ferredoxin (R11928, EC 1.8.98.4). Catalysed by heterodisulfide reductase subunit A2: KPS_000425; heterodisulfide reductase subunit B2: KPS_000424; heterodisulfide reductase subunit C2: KPS_000423.
Coenzyme M 7-mercaptoheptanoylthreonine-phosphate heterodisulfide => Coenzyme B + Coenzyme M. Coenzyme B + Coenzyme M + 2 Reduced ferredoxin + 2 H+ <=> Coenzyme M 7-mercaptoheptanoylthreonine-phosphate heterodisulfide + 2 Oxidized ferredoxin + 2 Hydrogen (R11943, EC 1.8.98.5). Catalysed by heterodisulfide reductase subunit A2: KPS_000425; heterodisulfide reductase subunit B2: KPS_000424; heterodisulfide reductase subunit C2: KPS_000423.
Coenzyme M 7-mercaptoheptanoylthreonine-phosphate heterodisulfide => Coenzyme B + Coenzyme M. Coenzyme B + Coenzyme M + 2 Reduced ferredoxin + 2 CO2 + 2 H+ <=> Coenzyme M 7-mercaptoheptanoylthreonine-phosphate heterodisulfide + 2 Oxidized ferredoxin + 2 Formate (R11944, EC 1.8.98.6). Catalysed by heterodisulfide reductase subunit A2: KPS_000425; heterodisulfide reductase subunit B2: KPS_000424; heterodisulfide reductase subunit C2: KPS_000423.
Acetate <=> Acetyl phosphate. ATP + Acetate <=> ADP + Acetyl phosphate (R00315, EC 2.7.2.1). Catalysed by acetate kinase: KPS_002109.
Acetyl phosphate <=> Acetyl-CoA. Acetyl-CoA + Orthophosphate <=> CoA + Acetyl phosphate (R00230, EC 2.3.1.8). Catalysed by phosphate acetyltransferase: pta (KPS_002108).
Acetate <=> Acetyl-CoA. ATP + Acetate + CoA <=> AMP + Diphosphate + Acetyl-CoA (R00235, EC 6.2.1.1). Catalysed by acetyl-CoA synthetase: KPS_000002, acs (KPS_002020), acs (KPS_003213).
D-Fructose 6-phosphate => D-Fructose 1,6-bisphosphate. ATP + D-Fructose 6-phosphate <=> ADP + D-Fructose 1,6-bisphosphate (R00756, EC 2.7.1.11). Catalysed by 6-phosphofructokinase 1: KPS_000952.
3-Phospho-D-glycerate => 3-Phosphonooxypyruvate. 3-Phospho-D-glycerate + NAD+ <=> 3-Phosphonooxypyruvate + NADH + H+ (R01513, EC 1.1.1.95). Catalysed by D-3-phosphoglycerate dehydrogenase / 2-oxoglutarate reductase: KPS_002149.
CO2 <=> CO. CO + H2O + 2 Oxidized ferredoxin <=> CO2 + 2 Reduced ferredoxin + 2 H+ (R07157, EC 1.2.7.4). Catalysed by anaerobic carbon-monoxide dehydrogenase iron sulfur subunit: KPS_003643; anaerobic carbon-monoxide dehydrogenase catalytic subunit: cooS (KPS_002595).
L-Serine => 5,10-Methylenetetrahydromethanopterin. L-Serine + 5,6,7,8-Tetrahydromethanopterin <=> 5,10-Methylenetetrahydromethanopterin + Glycine + H2O (R09099, EC 2.1.2.1). Catalysed by glycine hydroxymethyltransferase: KPS_003551.
2-Phospho-D-glycerate <=> 3-Phospho-D-glycerate (R01518, EC 5.4.2.11, 5.4.2.12). Catalysed by 2,3-bisphosphoglycerate-dependent phosphoglycerate mutase: gpmA (KPS_001746); 2,3-bisphosphoglycerate-independent phosphoglycerate mutase: gpmI (KPS_000557); 2,3-bisphosphoglycerate-independent phosphoglycerate mutase: KPS_001694.
Formate => CO2. Formate + NAD+ <=> H+ + CO2 + NADH (R00519, EC 1.17.1.9). Catalysed by formate dehydrogenase major subunit: fdnG (KPS_000769), fdnG (KPS_001491), fdnG (KPS_002719), fdnG (KPS_002949); formate dehydrogenase iron-sulfur subunit: KPS_002720, KPS_003015.
Formylmethanofuran => Formate. Formylmethanofuran + H2O <=> Formate + Methanofuran (R08060, EC 1.2.7.12). Catalysed by formylmethanofuran dehydrogenase subunit E: KPS_001904.
Pyruvate => Phosphoenolpyruvate. ATP + Pyruvate + H2O <=> AMP + Phosphoenolpyruvate + Orthophosphate (R00199, EC 2.7.9.2). Catalysed by pyruvate, water dikinase: KPS_000535, KPS_000878, KPS_001534, KPS_001537, KPS_002226, KPS_002229, KPS_002498, KPS_002775.
